CDP-diacylglycerol biosynthesis I

Organism: Daucus carota subsp. Sativus
Source: CarrotCyc enzyme list, placed on PMN pathways by enzyme name (computationally predicted pathway/genome database)

Identifier: PWY-5667
Synonyms: CDP-diacylglycerol biosynthesis
Pathway class: CDP-diacylglycerol Biosynthesis
Part of: phosphatidylglycerol biosynthesis II (non-plastidic)
Linked pathways: glycerone phosphate -> glycolysis I (from glucose 6-phosphate); a CDP-diacylglycerol -> cardiolipin biosynthesis I -> phosphatidylserine and phosphatidylethanolamine biosynthesis I
Evidence in the reference record: experimental

Summary (from the reference record of this pathway):
Phospholipids are important membrane components. Most of the phospholipids belong to the category of phosphoglycerides. The simplest phosphoglycerides, which are known as phosphatidates, are composed of a glycerol molecule attached to two fatty acids and one phosphate group. The carboxyl group of each fatty acid is esterified to the hydroxyl groups on carbon-1 and carbon-2 of the glycerol molecule, while the phosphate group is attached to carbon-3 by an ester link. Phosphatidates are precursors for many phosphoglycerides found in animals, plants and yeast, including a phosphatidylinositol, a phosphatidylserine, a phosphatidylethanolamine, and a cardiolipin. As part of the synthesis of these phosphoglycerides, either the phosphatidate or the modifying compound need to be activated by CTP. In some cases, the modifying compound is activated, as in the case of choline and ethanolamine, which form CDP-choline and CDP-ethanolamine, respectively. However, in the case of other compounds, such as L-serine and myo-inositol, the phosphatidate is activated first, forming a CDP-diacylglycerol, which then reacts with the modifying compound to form the phosphoglyceride. In plants, this pathway is found in the cytosol. A variant pathway, CDP-diacylglycerol biosynthesis II operates in the plastid and provides the primary source of phosphatidyl glycerol in the plastids. More information can be found in superpathway of phospholipid biosynthesis II (plants).

Steps:
1. glycerone phosphate + NAD(P)H + H+ => sn-glycerol 3-phosphate + NAD(P)+ (EC 1.1.1.94; GLYC3PDEHYDROGBIOSYN-RXN)
   no enzyme is linked to this step in the database
2. an acyl-CoA + sn-glycerol 3-phosphate => a 2-lysophosphatidate + coenzyme A (EC 2.3.1.15; RXN-1381)
   enzyme: acyl-CoA:sn-glycerol-3-phosphate 1-O-acyltransferase, encoded by DCAR_026580, DCAR_018720, DCAR_007117, DCAR_007118, DCAR_007121, DCAR_008221, DCAR_013970, DCAR_015672, DCAR_031071, DCAR_012329, DCAR_004271, DCAR_002880, DCAR_012328, DCAR_012327, DCAR_011721, DCAR_024029, DCAR_021315, DCAR_012326, DCAR_021378
3. an acyl-CoA + a 2-lysophosphatidate => a phosphatidate + coenzyme A (EC 2.3.1.51; RXN-1623)
   enzyme: acyl-CoA:1-acyl-sn-glycerol-3-phosphate 2-O-acyltransferase, encoded by DCAR_013851, DCAR_009941, DCAR_009039, DCAR_013581, DCAR_009944, DCAR_019504, DCAR_022098, DCAR_019396, DCAR_028212, DCAR_020472
4. CTP + a phosphatidate + H+ => a CDP-diacylglycerol + diphosphate (EC 2.7.7.41; CDPDIGLYSYN-RXN)
   enzyme: CTP:phosphatidate cytidyltransferase, encoded by DCAR_004881, DCAR_015887, DCAR_003756, DCAR_022588, DCAR_027847

Genes (34): DCAR_026580, DCAR_018720, DCAR_007117, DCAR_007118, DCAR_007121, DCAR_008221, DCAR_013970, DCAR_015672, DCAR_031071, DCAR_012329, DCAR_004271, DCAR_002880, DCAR_012328, DCAR_012327, DCAR_011721, DCAR_024029, DCAR_021315, DCAR_012326, DCAR_021378, DCAR_013851, DCAR_009941, DCAR_009039, DCAR_013581, DCAR_009944, DCAR_019504, DCAR_022098, DCAR_019396, DCAR_028212, DCAR_020472, DCAR_004881, DCAR_015887, DCAR_003756, DCAR_022588, DCAR_027847
